Polyketide sugar unit biosynthesis - Ferroplasma acidiphilum
KEGG pathway fai00523
Organism: Ferroplasma acidiphilum (Prokaryotes > Archaea > Thermoplasmatota > Ferroplasma)
Derived from the reference map by orthology, which does not show that the pathway is active here.
Class: Metabolism > Metabolism of terpenoids and polyketides

## dTDP-L-Rha biosynthesis, Glc-1P => dTDP-L-Rha (module M00793, complete in this genome)
Step 1: D-Glucose 1-phosphate => dTDP-glucose. dTTP + D-Glucose 1-phosphate <=> Diphosphate + dTDP-glucose (R02328, EC 2.7.7.24). Catalysed by glucose-1-phosphate thymidylyltransferase: FAD_0876.
Step 2: dTDP-glucose => dTDP-4-oxo-6-deoxy-D-glucose. dTDP-glucose <=> dTDP-4-oxo-6-deoxy-D-glucose + H2O (R06513, EC 4.2.1.46). Catalysed by dTDP-glucose 4,6-dehydratase: FAD_0874.
Step 3: dTDP-4-oxo-6-deoxy-D-glucose <=> dTDP-4-dehydro-beta-L-rhamnose (R06514, EC 5.1.3.13). Catalysed by dTDP-4-dehydrorhamnose 3,5-epimerase: FAD_0873.
Step 4: dTDP-4-dehydro-beta-L-rhamnose => dTDP-L-rhamnose. dTDP-L-rhamnose + NADP+ <=> dTDP-4-dehydro-beta-L-rhamnose + NADPH + H+ (R02777, EC 1.1.1.133). Catalysed by dTDP-4-dehydrorhamnose reductase: FAD_0875.

## Modules complete in this genome
- dTDP-L-Rha biosynthesis, Glc-1P => dTDP-L-Rha (M00793)
